LOC106325869 targets
Brassica oleracea, PlantRegMap

Product: two-component response regulator ARR18
Method: promoter motif matches that lie in conserved elements or pass the FunTFBS conservation filter

Targets with a functional binding site (FunTFBS) (7):
LOC106293143, LOC106301269, LOC106293975, LOC106300961, LOC106334430, LOC106306965, LOC106292744

Targets with a motif in a conserved element (84):
LOC106342493, LOC106319140, LOC106318659, LOC106337392, TRNAK-CUU, LOC106292473, LOC106344003, LOC106294005, LOC106294244, LOC106295870, LOC106334391, LOC106316800, LOC106301116, LOC106334137, LOC106308320, LOC106342538, LOC106335042, LOC106322568, LOC106302840, LOC106300938, LOC106301160, LOC106296283, LOC106335257, LOC106307482, LOC106311649,
LOC106340413, LOC106304860, LOC106337756, LOC106308767, LOC106313156, LOC106304487, LOC106343429, LOC106330067, LOC106332174, LOC106316329, LOC106323061, LOC106338753, LOC106317313, LOC106342624, LOC106303107, LOC106336393, LOC106319129, LOC106311357, LOC106309936, LOC106298533, LOC106315027, LOC106340584, LOC106294405, LOC106302644, LOC106332835,
LOC106336152, LOC106327995, LOC106328124, LOC106324702, LOC106323413, LOC106293913, LOC106342471, LOC106300050, LOC106305523, LOC106333831, LOC106326201, LOC106309939, LOC106315808, LOC106304924, LOC106301636, LOC106330976, LOC106340463, LOC106325357, LOC106300919, LOC106315886, LOC106332536, LOC106330221, LOC106315938, LOC106344924, LOC106344967,
LOC106336323, LOC106344495, LOC106307604, LOC106293071, LOC106302244, LOC106306514, LOC106300079, LOC106306321, LOC106304779
